# ATP-dependent chromatin remodeling - Cololabis saira (Pacific saury)
KEGG pathway csai03082
Organism: Cololabis saira (Pacific saury) (Eukaryotes > Animals > Fishes > other Teleostei)
Genes are placed on KEGG's reference pathway by orthology. The organism may not use every step.
Class: Genetic Information Processing > Chromosome

Genes
  pole3 (133418622): DNA polymerase epsilon subunit 3 [K02326; EC 2.7.7.7]
  ruvbl1 (133449459): RuvB-like protein 1 [K04499; EC 5.6.2.4]
  uchl5 (133457921): ubiquitin carboxyl-terminal hydrolase isozyme L5 [K05610; EC 3.4.19.12]
  actb2 (133422608): actin, cytoplasmic 2 [K05692]
  actb1 (133442023): actin, cytoplasmic 1 [K05692]
  133452530: actin, cytoplasmic 1-like [K05692]
  133461891: histone deacetylase 1 isoform X1 [K06067; EC 3.5.1.98]
  trrap (133419181): LOW QUALITY PROTEIN: transformation/transcription domain-associated protein [K08874]
  yy1b (133418586): transcription factor YY [K09201]
  yy1a (133461969): transcription factor YY [K09201]
  133460455: histone-binding protein RBBP4-like [K10752]
  133462779: histone-binding protein RBBP4 isoform X1 [K10752]
  133420098: histone H2A.Z [K11251]
  133440746: histone H2A-like [K11251]
  133442371: histone H2A, sperm-like [K11251]
  133442372: histone H2A, sperm-like [K11251]
  133444236: histone H2A-like [K11251]
  133447044: histone H2A-like [K11251]
  133447050: histone H2A-like [K11251]
  133447059: histone H2A-like [K11251]
  133447064: histone H2A-like [K11251]
  133447073: histone H2A-like [K11251]
  133447080: histone H2A-like [K11251]
  133447083: histone H2A [K11251]
  133448265: histone H2A-like [K11251]
  133448273: histone H2A-like [K11251]
  133448280: histone H2A-like [K11251]
  133448287: histone H2A-like [K11251]
  133448293: histone H2A-like [K11251]
  133448302: histone H2A-like [K11251]
  133448309: histone H2A-like [K11251]
  133448318: histone H2A-like [K11251]
  133448322: histone H2A-like [K11251]
  133448329: histone H2A-like [K11251]
  133448338: histone H2A-like [K11251]
  133448347: histone H2A-like [K11251]
  133448350: histone H2A-like [K11251]
  133448358: histone H2A-like [K11251]
  133448373: histone H2A-like [K11251]
  133448936: histone H2A-like [K11251]
  133448945: histone H2A-like [K11251]
  133451499: histone H2A.V isoform X1 [K11251]
  133459224: histone H2A [K11251]
  133459250: histone H2A-like [K11251]
  133459993: histone H2A-like [K11251]
  133459994: histone H2A-like [K11251]
  133460054: core histone macro-H2A.1 isoform X1 [K11251]
  133460302: histone H2AX [K11251]
  133463328: core histone macro-H2A.2 [K11251]
  133459433: histone acetyltransferase KAT5 isoform X1 [K11304; EC 2.3.1.48]
  133459564: histone acetyltransferase KAT5-like isoform X1 [K11304; EC 2.3.1.48]
  ing3 (133424229): inhibitor of growth protein 3 [K11319]
  ep400 (133451405): E1A-binding protein p400 [K11320; EC 5.6.2.-]
  brd8b (133447242): bromodomain-containing protein 8 [K11321]
  133460288: bromodomain-containing protein 8 [K11321]
  133423212: enhancer of polycomb homolog 1-like [K11322]
  dmap1 (133458440): DNA methyltransferase 1-associated protein 1 [K11324]
  ruvbl2 (133459838): RuvB-like protein 2 [K11338; EC 5.6.2.3]
  morf4l1 (133444187): mortality factor 4-like protein 1 [K11339]
  133459655: mortality factor 4-like protein 1 isoform X1 [K11339]
  actl6a (133458464): actin-like protein 6A [K11340]
  mrgbp (133456932): MRG-binding protein [K11343]
  meaf6 (133461194): chromatin modification-related protein EAF6 [K11344]
  mbd3a (133451930): methyl-CpG-binding domain protein 3 [K11591]
  mbd3b (133458127): methyl-CpG-binding domain protein 3 [K11591]
  chd3 (133420768): chromodomain-helicase-DNA-binding protein 3 [K11642; EC 5.6.2.-]
  chd4b (133434934): chromodomain-helicase-DNA-binding protein 4 [K11643; EC 5.6.2.-]
  chd4a (133460721): chromodomain-helicase-DNA-binding protein 4 [K11643; EC 5.6.2.-]
  smarca4a (133422447): SWI/SNF-related matrix-associated actin-dependent regulator of chromatin subfamily A member 2/4 [K11647; EC 5.6.2.-]
  133428918: SWI/SNF-related matrix-associated actin-dependent regulator of chromatin subfamily A member 2/4 [K11647; EC 5.6.2.-]
  smarca2 (133451567): SWI/SNF-related matrix-associated actin-dependent regulator of chromatin subfamily A member 2/4 [K11647; EC 5.6.2.-]
  smarcb1a (133451518): SWI/SNF-related matrix-associated actin-dependent regulator of chromatin subfamily B member 1 [K11648]
  133454512: SWI/SNF-related matrix-associated actin-dependent regulator of chromatin subfamily B member 1 [K11648]
  smarcc1a (133439881): SWI/SNF-related matrix-associated actin-dependent regulator of chromatin subfamily C [K11649]
  smarcc2 (133448746): SWI/SNF-related matrix-associated actin-dependent regulator of chromatin subfamily C [K11649]
  smarcc1b (133461575): SWI/SNF-related matrix-associated actin-dependent regulator of chromatin subfamily C [K11649]
  smarcd2 (133419203): SWI/SNF-related matrix-associated actin-dependent regulator of chromatin subfamily D [K11650]
  smarcd3b (133423086): SWI/SNF-related matrix-associated actin-dependent regulator of chromatin subfamily D [K11650]
  smarcd1 (133448357): SWI/SNF-related matrix-associated actin-dependent regulator of chromatin subfamily D [K11650]
  smarce1 (133422080): SWI/SNF-related matrix-associated actin-dependent regulator of chromatin subfamily E member 1 [K11651]
  133450374: SWI/SNF-related matrix-associated actin-dependent regulator of chromatin subfamily E member 1 [K11651]
  arid1aa (133427672): AT-rich interactive domain-containing protein 1 [K11653]
  arid1ab (133460578): AT-rich interactive domain-containing protein 1 [K11653]
  arid1b (133461868): AT-rich interactive domain-containing protein 1 [K11653]
  smarca5 (133440947): SWI/SNF-related matrix-associated actin-dependent regulator of chromatin subfamily A member 5 [K11654; EC 5.6.2.-]
  baz1a (133461929): bromodomain adjacent to zinc finger domain protein 1A [K11655]
  chrac1 (133461506): chromatin accessibility complex protein 1 [K11656]
  rsf1a (133441490): remodeling and spacing factor 1 [K11657]
  rsf1b.1 (133459351): remodeling and spacing factor 1 [K11657]
  baz1b (133441657): bromodomain adjacent to zinc finger domain protein 1B [K11658]
  mta3 (133419699): metastasis-associated protein MTA [K11660]
  mta2 (133419962): metastasis-associated protein MTA [K11660]
  mta1 (133461928): metastasis-associated protein MTA [K11660]
  srcap (133419096): helicase SRCAP/SWR1 [K11661; EC 5.6.2.-]
  actr6 (133444068): actin-related protein 6 [K11662]
  znhit1 (133420585): zinc finger HIT domain-containing protein 1 [K11663]
  vps72a (133461052): vacuolar protein sorting-associated protein 72 [K11664]
  ino80 (133464428): chromatin-remodeling ATPase INO80 [K11665; EC 5.6.2.-]
  ino80b (133420953): INO80 complex subunit B [K11666]
  ino80c (133440996): INO80 complex subunit C [K11667]
  ino80da (133445917): INO80 complex subunit D [K11668]
  ino80e (133441062): INO80 complex subunit E [K11669]
  tfpt (133433278): TCF3 fusion partner [K11670]
  nfrkb (133459653): nuclear factor related to kappa-B-binding protein [K11671]
  actr5 (133457364): actin-related protein 5 [K11672]
  actr8 (133457380): actin-related protein 8 [K11673]
  mcrs1 (133448711): microspherule protein 1 [K11674]
  brd7 (133456623): bromodomain-containing protein 7 [K11723]
  133444451: nucleosome-remodeling factor subunit BPTF [K11728]
  arid2 (133424142): AT-rich interactive domain-containing protein 2 [K11765]
  baz2a (133456987): bromodomain adjacent to zinc finger domain protein 2A [K15224]
  ss18 (133452745): protein SSXT [K15623]
  133456332: protein SSXT [K15623]
  brd9 (133440985): bromodomain-containing protein 9 [K22184]
  phf10 (133463772): BRG1-associated factor 45A [K22197]
  dpf3 (133418320): zinc finger protein neuro-d4/cer-d4 [K22198]
  dpf1 (133441562): zinc finger protein neuro-d4/cer-d4 [K22198]
  133462792: zinc finger protein neuro-d4/cer-d4 [K22198]
  133452641: transcriptional repressor p66 [K23194]
  gatad2ab (133458148): transcriptional repressor p66 [K23194]
  gatad2b (133460534): transcriptional repressor p66 [K23194]
  phf6 (133447238): PHD finger protein 6 [K23310]
  bacc1 (133459971): chromatin complexes subunit BAP18 [K23406]
  bcl7bb (133442317): B-cell CLL/lymphoma 7 protein [K25605]
  bcl7a (133455030): B-cell CLL/lymphoma 7 protein [K25605]
  bicra (133441976): BRD4-interacting chromatin-remodeling complex-associated protein [K25612]
  133443974: cat eye syndrome critical region protein 2 [K25830]
  baz2ba (133460461): bromodomain adjacent to zinc finger domain protein 2B [K26167]
  133454592: cyclin-dependent kinase 2-associated protein 1 [K26454]
